Pathway: D-Amino acid metabolism - Aggregatibacter sp. oral taxon 513
KEGG pathway agj00470
Organism: Aggregatibacter sp. oral taxon 513 (Prokaryotes > Bacteria > other Gammaproteobacteria > Aggregatibacter)
The steps and any description are KEGG's general ones. This genome's genes are matched to them by orthology.
Class: Metabolism > Metabolism of other amino acids

Reactions
L-Alanine <=> D-Alanine (R00401, EC 5.1.1.1). Catalysed by alanine racemase: alr (J5A60_05235).
D-Alanine => D-Alanyl-D-alanine. ATP + 2 D-Alanine <=> ADP + Orthophosphate + D-Alanyl-D-alanine (R01150, EC 6.3.2.4). Catalysed by D-alanine-D-alanine ligase: J5A60_02475.
D-Glutamate => UDP-N-acetylmuramoyl-L-alanyl-D-glutamate. ATP + UDP-N-acetylmuramoyl-L-alanine + D-Glutamate <=> ADP + Orthophosphate + UDP-N-acetylmuramoyl-L-alanyl-D-glutamate (R02783, EC 6.3.2.9). Catalysed by UDP-N-acetylmuramoylalanine--D-glutamate ligase: murD (J5A60_02455).
L-Glutamate <=> D-Glutamate (R00260, EC 5.1.1.3). Catalysed by glutamate racemase: J5A60_02355.
LL-2,6-Diaminoheptanedioate <=> meso-2,6-Diaminoheptanedioate (R02735, EC 5.1.1.7). Catalysed by diaminopimelate epimerase: dapF (J5A60_00885).
meso-2,6-Diaminoheptanedioate => L-Lysine. meso-2,6-Diaminoheptanedioate <=> L-Lysine + CO2 (R00451, EC 4.1.1.20). Catalysed by diaminopimelate decarboxylase: lysA (J5A60_08740).
